One subsystem of KBase model GCF_000194625.1, a genome-scale metabolic model of Archaeoglobus veneficus SNP6: 13 reactions and 12 genes.
The model file names no subsystems; reactions are grouped by the subsystem or pathway that their identifiers have in BiGG, VMH, KEGG or MetaCyc, so a group may be only a fragment of its pathway.

reaction | equation | compartment | EC | gene rule | PMID
2-Phospho-D-glycerate 2,3-phosphomutase | 2-Phospho-D-glycerate <=> 3-Phosphoglycerate | cytosol | 5.4.2.1, 5.4.2.11, 5.4.2.12 | ARCVE_RS02035 | -
ATP:3-phospho-D-glycerate 1-phosphotransferase | ATP + 3-Phosphoglycerate <=> ADP + 1,3-Bisphospho-D-glycerate | cytosol | 2.7.2.3 | ARCVE_RS08550 | -
D-Glyceraldehyde-3-phosphate:NAD+ oxidoreductase(phosphorylating) | NAD + Phosphate + Glyceraldehyde3-phosphate <=> NADH + H+ + 1,3-Bisphospho-D-glycerate | cytosol | 1.2.1.12, 1.2.1.59 | ARCVE_RS00490 | -
3-Phospho-D-glyceroyl phosphate phosphohydrolase | H2O + 1,3-Bisphospho-D-glycerate => Phosphate + H+ + 3-Phosphoglycerate | cytosol | 3.6.1.7 | ARCVE_RS03685 | -
D-Glyceraldehyde-3-phosphate:NADP+ oxidoreductase(phosphorylating) | NADPH + H+ + 1,3-Bisphospho-D-glycerate => NADP + Phosphate + Glyceraldehyde3-phosphate | cytosol | 1.2.1.13, 1.2.1.59 | ARCVE_RS00490 | -
D-glyceraldehyde-3-phosphate aldose-ketose-isomerase | Glyceraldehyde3-phosphate <=> Glycerone-phosphate | cytosol | 5.3.1.1 | tpiA | -
Ethanol:NAD+ oxidoreductase | NAD + Ethanol <=> NADH + H+ + Acetaldehyde | cytosol | 1.1.1.1, 1.1.1.71 | ARCVE_RS08325 | -
alpha-D-Glucose 6-phosphate ketol-isomerase | D-glucose-6-phosphate <=> beta-D-Glucose 6-phosphate | cytosol | 5.1.3.15, 5.3.1.9 | ARCVE_RS06875 | -
beta-D-Glucose 6-phosphate ketol-isomerase | beta-D-Glucose 6-phosphate <=> D-fructose-6-phosphate | cytosol | 5.3.1.9 | ARCVE_RS06875 | -
pyruvate:thiamin diphosphate acetaldehydetransferase (decarboxylating) | Pyruvate + TPP + H+ => CO2 + 2-Hydroxyethyl-ThPP | cytosol | 1.2.4.1, 2.2.1.6, 4.1.1.1 | ARCVE_RS07075 and ARCVE_RS06370 and ilvN | -
2-phospho-D-glycerate hydro-lyase (phosphoenolpyruvate-forming) | 2-Phospho-D-glycerate <=> H2O + Phosphoenolpyruvate | cytosol | 4.2.1.11 | eno | -
Acetate:CoA ligase (AMP-forming) | ATP + CoA + Acetate <=> PPi + AMP + Acetyl-CoA + H+ | cytosol | 6.2.1.1 | acs and acs | -
alpha-D-Glucose 1-phosphate 1,6-phosphomutase | D-glucose-6-phosphate => Glucose-1-phosphate | cytosol | 5.4.2.2, 5.4.2.5 | - | -

Genes: ARCVE_RS00490, ARCVE_RS06875, tpiA, ARCVE_RS08550, ARCVE_RS02035, ARCVE_RS03685, ARCVE_RS08325, ARCVE_RS07075, ARCVE_RS06370, ilvN, eno, acs

Subsystem: Glycolysis / Gluconeogenesis